Organism: Allium sativum
Source: MapMan bin assignment (PLAZA 5.0)

Receptor protein (6):
Asa1G00130, Asa7G06525, Asa1G00129, Asa2G04012, Asa7G06820, Asa7G07373

Receptor regulatory factor (2):
Asa7G07519 Asa2G05119

Receptor regulatory factor (3):
Asa6G01590, Asa6G01589, Asa1G04561

Modulator (3):
Asa7G04740, Asa0G05423, Asa0G05424

Transducer (2):
Asa1G01389, Asa4G04621

EIN2-stabilizing factor (2):
Asa0G05260 Asa5G00930

Transducer (41):
Asa3G01480, Asa6G00553, Asa1G04367, Asa2G03799, Asa8G04509, Asa2G03407, Asa1G04389, Asa3G01478, Asa7G03722, Asa2G03414, Asa7G00903, Asa5G00416, Asa5G00479, Asa2G03416, Asa1G04378, Asa1G04366, Asa4G04375, Asa2G03817, Asa3G01774, Asa6G03289, Asa1G04369, Asa5G00794, Asa5G01043, Asa3G04680, Asa6G04694,
Asa6G01959, Asa2G03415, Asa7G05986, Asa3G00791, Asa2G01470, Asa2G02987, Asa3G03124, Asa7G00201, Asa6G01957, Asa2G03418, Asa8G03500, Asa2G03421, Asa0G00599, Asa3G01479, Asa2G00198, Asa0G03117

EIN3-substrate-adaptor of SCF ubiquitin protein ligase complex (4):
Asa7G01384, Asa7G01385, Asa7G01386, Asa8G05603

MapMan bin: Phytohormone action > ethylene > perception and signal transduction
Identifier: 11.5.2
Parent bin: Phytohormone action > ethylene
Child terms with annotated genes: Phytohormone action > ethylene > perception and signal transduction > receptor protein (ETR/ERS) (6); Phytohormone action > ethylene > perception and signal transduction > receptor regulatory factor (RTE/RTH) (2); Phytohormone action > ethylene > perception and signal transduction > receptor regulatory factor (TRP1) (3); Phytohormone action > ethylene > perception and signal transduction > signal modulator (ARGOS) (3); Phytohormone action > ethylene > perception and signal transduction > signal transducer (EIN2) (2); Phytohormone action > ethylene > perception and signal transduction > EIN2-stabilizing factor (MHZ3) (2); Phytohormone action > ethylene > perception and signal transduction > signal transducer (EIN3/EIL) (41); Phytohormone action > ethylene > perception and signal transduction > EIN3-substrate-adaptor of SCF ubiquitin protein ligase complex (EBF) (4)
